Oxalate degradation in Streptomyces yokosukanensis

Class: Metabolic intermediate degradation. Proteins placed by automatic annotation (unreviewed entries).

Sub-pathway: CO(2) and formate from oxalate
Step 1 of 2: formyl-CoA transferase (EC 2.8.3.16). Genes: frc (AQI95_23115, A0A101P1X3)
  formyl-CoA + oxalate = oxalyl-CoA + formate [RHEA:16545]
